Organism: Colwellia demingiae. Proteins placed by automatic annotation (unreviewed entries).

Member: glucosamine-1-phosphate N-acetyltransferase (EC 2.3.1.157); UDP-N-acetylglucosamine diphosphorylase (EC 2.7.7.23). Genes: glmU (ESZ36_04970, A0A5C6QR00)
  alpha-D-glucosamine 1-phosphate + acetyl-CoA = N-acetyl-alpha-D-glucosamine 1-phosphate + CoA + H(+) [RHEA:13725]
  N-acetyl-alpha-D-glucosamine 1-phosphate + UTP + H(+) = UDP-N-acetyl-alpha-D-glucosamine + diphosphate [RHEA:13509]
Member: UDP-3-O-(3-hydroxymyristoyl)glucosamine N-acyltransferase (EC 2.3.1.191). Genes: lpxD (ESZ36_05810, A0A5C6QLD9)
  a UDP-3-O-[(3R)-3-hydroxyacyl]-alpha-D-glucosamine + a (3R)-hydroxyacyl-[ACP] = a UDP-2-N,3-O-bis[(3R)-3-hydroxyacyl]-alpha-D-glucosamine + holo-[ACP] + H(+) [RHEA:53836]
Member: lipid-A-disaccharide synthase (EC 2.4.1.182). Genes: lpxB (ESZ36_05790, A0A5C6QKH4)
  a lipid X + a UDP-2-N,3-O-bis[(3R)-3-hydroxyacyl]-alpha-D-glucosamine = a lipid A disaccharide + UDP + H(+) [RHEA:67828]

Pathway: LPS lipid A biosynthesis (bacterial outer membrane biogenesis) in Colwellia demingiae.
